Acetoin degradation in Macrococcus bovicus

Class: Ketone degradation. Proteins placed by automatic annotation (unreviewed entries).

Other members. Genes: ERX55_07505 (A0A4R6BZA8)
